EMBL GEMs Paraglaciecola polaris LMG 21857: Methionine Metabolism
Organism: Paraglaciecola polaris LMG 21857
18 reactions and 15 genes.
The model file names no subsystems; reactions are grouped by the subsystem or pathway that their identifiers have in BiGG, VMH, KEGG or MetaCyc, so a group may be only a fragment of its pathway.

reaction | equation | compartment | EC | gene rule | PMID
Adenosylhomocysteinase | S-Adenosyl-L-homocysteine + H2O <-> Adenosine + L-Homocysteine | cytosol | 3.3.1.1 | - | -
Methionine synthase | 5-Methyltetrahydrofolate + L-Homocysteine -> H+ + L-Methionine + 5,6,7,8-Tetrahydrofolate | cytosol | 2.1.1.13 | WP_007105143.1 or WP_007105144.1 | -
Methionine adenosyltransferase | ATP + H2O + L-Methionine -> S-Adenosyl-L-methionine + Phosphate + Diphosphate | cytosol | 2.5.1.6 | WP_007106820.1 | -
Methionine g lyase | H2O + L-Methionine -> 2-Oxobutanoate + Ammonium + Methanethiol | cytosol | 4.4.1.11 | WP_007103662.1 | -
Methionine oxidation (spontaneous) | Hydrogen peroxide + L-Methionine -> H2O + L-Methionine Sulfoxide | cytosol | - | none (spontaneous) | -
L-methionine-S-oxide reductase | L-Methionine Sulfoxide + Reduced thioredoxin -> H2O + L-Methionine + Oxidized thioredoxin | cytosol | 1.8.4.14 | WP_007105519.1 or WP_007105520.1 or WP_007106607.1 | -
Methionine oxidation 2 (spontaneous) | Hydrogen peroxide + L-Methionine -> H2O + L-methionine-R-sulfoxide | cytosol | - | none (spontaneous) | -
L-methionine-R-sulfoxide reductase | L-methionine-R-sulfoxide + Reduced thioredoxin -> H2O + L-Methionine + Oxidized thioredoxin | cytosol | 1.8.4.14 | WP_007105520.1 | -
METS | 5-Methyltetrahydrofolate + L-Homocysteine -> L-Methionine + 5,6,7,8-Tetrahydrofolate | cytosol | 2.1.1.13 | WP_007105143.1 | -
S-adenosylhomocysteine nucleosidase | S-Adenosyl-L-homocysteine + H2O -> Adenine + S-Ribosyl-L-homocysteine | cytosol | 3.2.2.9 | WP_007103641.1 or WP_007105725.1 | -
Homoserine O trans acetylase | Acetyl-CoA + L-Homoserine <-> CoA + O Acetyl L homoserine | cytosol | 2.3.1.31 | WP_007104531.1 or WP_007106700.1 | -
O acetylhomoserine  thiol  lyase | Hydrogen sulfide + O Acetyl L homoserine -> Acetate + H+ + L-Homocysteine | cytosol | 2.5.1.49 | WP_007105480.1 or WP_007106700.1 | -
Homoserine O-succinyltransferase | L-Homoserine + Succinyl-CoA -> CoA + O-Succinyl-L-homoserine | cytosol | 2.3.1.46 | WP_007105145.1 | -
O-succinylhomoserine lyase (L-cysteine) | L-Cysteine + O-Succinyl-L-homoserine -> L-Cystathionine + H+ + Succinate | cytosol | 2.5.1.48 | WP_007107015.1 | -
Cystathionine g lyase | L-Cystathionine + H2O -> 2-Oxobutanoate + L-Cysteine + Ammonium | cytosol | 4.4.1.1 | WP_007107015.1 | -
Cystathionine b-lyase | L-Cystathionine + H2O -> L-Homocysteine + Ammonium + Pyruvate | cytosol | 4.4.1.8 | WP_007107009.1 | -
O-succinylhomoserine lyase (H2S) | Hydrogen sulfide + O-Succinyl-L-homoserine -> H+ + L-Homocysteine + Succinate | cytosol | 2.5.1.48 | WP_007106700.1 or WP_007107015.1 | -
O succinylhomoserine lyase  elimination   reversible | H2O + O-Succinyl-L-homoserine -> 2-Oxobutanoate + H+ + Ammonium + Succinate | cytosol | 4.2.99.9 | WP_007107015.1 | -

Genes: WP_007103641.1, WP_007105725.1, WP_007105480.1, WP_007106700.1, WP_007107015.1, WP_007107009.1, WP_007104531.1, WP_007105145.1, WP_007106820.1, WP_007103662.1, WP_007105143.1, WP_007105144.1, WP_007105519.1, WP_007105520.1, WP_007106607.1